Thiamine diphosphate biosynthesis in Trichloromonas acetexigens

Class: Cofactor biosynthesis. Proteins placed by automatic annotation (unreviewed entries).

Sub-pathway: 4-methyl-5-(2-phosphoethyl)-thiazole from 5-(2-hydroxyethyl)-4-methylthiazole
Step 1 of 1: hydroxyethylthiazole kinase (EC 2.7.1.50). Genes: thiM (FL622_13995, A0A550J7I5)
  5-(2-hydroxyethyl)-4-methylthiazole + ATP = 4-methyl-5-(2-phosphooxyethyl)-thiazole + ADP + H(+) [RHEA:24212]

Sub-pathway: thiamine phosphate from 4-amino-2-methyl-5-diphosphomethylpyrimidine and 4-methyl-5-(2-phosphoethyl)-thiazole
Step 1 of 1: thiamine phosphate synthase (EC 2.5.1.3). Genes: thiD (FL622_12870, A0A550J980)
  4-methyl-5-(2-phosphooxyethyl)-thiazole + 4-amino-2-methyl-5-(diphosphooxymethyl)pyrimidine + H(+) = thiamine phosphate + diphosphate [RHEA:22328]
  2-(2-carboxy-4-methylthiazol-5-yl)ethyl phosphate + 4-amino-2-methyl-5-(diphosphooxymethyl)pyrimidine + 2 H(+) = thiamine phosphate + CO2 + diphosphate [RHEA:47848]
  2-[(2R,5Z)-2-carboxy-4-methylthiazol-5(2H)-ylidene]ethyl phosphate + 4-amino-2-methyl-5-(diphosphooxymethyl)pyrimidine + 2 H(+) = thiamine phosphate + CO2 + diphosphate [RHEA:47844]
Step 1 of 1: thiamine phosphate synthase (EC 2.5.1.3). Genes: thiE (FL622_11460, A0A550JAK0)
  2-[(2R,5Z)-2-carboxy-4-methylthiazol-5(2H)-ylidene]ethyl phosphate + 4-amino-2-methyl-5-(diphosphooxymethyl)pyrimidine + 2 H(+) = thiamine phosphate + CO2 + diphosphate [RHEA:47844]
  2-(2-carboxy-4-methylthiazol-5-yl)ethyl phosphate + 4-amino-2-methyl-5-(diphosphooxymethyl)pyrimidine + 2 H(+) = thiamine phosphate + CO2 + diphosphate [RHEA:47848]
  4-methyl-5-(2-phosphooxyethyl)-thiazole + 4-amino-2-methyl-5-(diphosphooxymethyl)pyrimidine + H(+) = thiamine phosphate + diphosphate [RHEA:22328]

Sub-pathway: thiamine diphosphate from thiamine phosphate
Step 1 of 1: thiamine-phosphate kinase (EC 2.7.4.16). Genes: thiL (FL622_08150, A0A550JEY7)
  thiamine phosphate + ATP = thiamine diphosphate + ADP [RHEA:15913]

Not placed at a step:
Member: phosphomethylpyrimidine synthase (EC 4.1.99.17). Genes: thiC (FL622_12875, A0A550J982)
  5-amino-1-(5-phospho-beta-D-ribosyl)imidazole + S-adenosyl-L-methionine = 4-amino-2-methyl-5-(phosphooxymethyl)pyrimidine + CO + 5'-deoxyadenosine + formate + L-methionine + 3 H(+) [RHEA:24840]
Member: thiazole synthase (EC 2.8.1.10). Genes: thiG (FL622_11450, A0A550JAG7)
  [ThiS sulfur-carrier protein]-C-terminal-Gly-aminoethanethioate + 2-iminoacetate + 1-deoxy-D-xylulose 5-phosphate = [ThiS sulfur-carrier protein]-C-terminal Gly-Gly + 2-[(2R,5Z)-2-carboxy-4-methylthiazol-5(2H)-ylidene]ethyl phosphate + 2 H2O + H(+) [RHEA:26297]
